Gut microbiome atlas model msp_0272: Phenylalanine metabolism
Organism: unclassified Blautia (metagenomic species pangenome msp_0272)
7 reactions.
The model file names no subsystems; reactions are grouped by the subsystem or pathway that their identifiers have in BiGG, VMH, KEGG or MetaCyc, so a group may be only a fragment of its pathway.

reaction | equation | compartment | EC | gene rule | PMID
acetaldehyde:NAD+ oxidoreductase (CoA-acetylating) | NAD + CoA + Acetaldehyde → NADH + Acetyl-CoA + H+ | cytosol | 1.2.1.10 | - | -
L-Phenylalanine:2-oxoglutarate aminotransferase | 2-Oxoglutarate + L-Phenylalanine ⇌ L-Glutamate + Phenylpyruvate | cytosol | 2.6.1.1, 2.6.1.1, 2.6.1.9, 2.6.1.5, 2.6.1.57, 2.6.1.58, 2.6.1.9 | - | -
D-Phenylalanine:2-oxoglutarate aminotransferase | 2-Oxoglutarate + D-Phenylalanine ⇌ Phenylpyruvate + D-Glutamate | cytosol | 2.6.1.21 | - | -
N-Benzoylglycine amidohydrolase | H2O + Hippurate ⇌ Glycine + Benzoate | cytosol | 3.5.1.32 | - | -
S-Adenosyl-L-methionine:caffeoyl-CoA 3-O-methyltransferase | S-Adenosyl-L-methionine + Caffeoyl-CoA → S-Adenosyl-homocysteine + H+ + Feruloyl-CoA | cytosol | 2.1.1.104 | - | -
Phenylpropanoate:NAD+ delta2-oxidoreductase | NADH + H+ + (E)-Cinnamate → NAD + Phenylpropanoate | cytosol | 1.3.1.31 | - | -
Phenylacetate:CoA ligase | ATP + CoA + PACT → PPi + AMP + Phenylacetyl-CoA | cytosol | 6.2.1.30 | - | -